AMP biosynthesis via salvage pathway in Paracoccus alkenifer

Class: Purine metabolism. Proteins placed by automatic annotation (unreviewed entries).

Sub-pathway: AMP from ADP
Step 1 of 1: adenylate kinase (EC 2.7.4.3). Genes: adk (SAMN04488075_2136, A0A1H6MNF8)
  AMP + ATP = 2 ADP [RHEA:12973]
